Betaine biosynthesis via choline pathway in Paenirhodobacter ferrireducens

Class: Amine and polyamine biosynthesis. Proteins placed by automatic annotation (unreviewed entries).

Sub-pathway: betaine aldehyde from choline (cytochrome c reductase route)
Step 1 of 1: choline dehydrogenase (EC 1.1.99.1). Genes: betA (EOW65_11045, A0A443LES5)
  choline + A = betaine aldehyde + AH2 [RHEA:17433]

Sub-pathway: betaine from betaine aldehyde
Step 1 of 1: betaine-aldehyde dehydrogenase (EC 1.2.1.8). Genes: betB (EOW65_11040, A0A443LEL4)
  betaine aldehyde + NAD(+) + H2O = glycine betaine + NADH + 2 H(+) [RHEA:15305]

Not placed at a step:
Other members. Genes: betI (EOW65_11035, A0A443LES6)
